# Proteasome - Castanea sativa (European chestnut)
KEGG pathway csaa03050
Organism: Castanea sativa (European chestnut) (Eukaryotes > Plants > Eudicots > Beech family)
Genes are placed on KEGG's reference pathway by orthology. The organism may not use every step.
Only part of this genome's gene assignments is listed here.
Class: Genetic Information Processing > Folding, sorting and degradation

[Genes]
  142637303: proteasome subunit alpha type-1-B-like [K02725; EC 3.4.25.1]
  142615524: proteasome subunit alpha type-2-B [K02726; EC 3.4.25.1]
  142611426: proteasome subunit alpha type-3 [K02727; EC 3.4.25.1]
  142610305: proteasome subunit alpha type-4-like [K02728; EC 3.4.25.1]
  142627749: proteasome subunit alpha type-4 [K02728; EC 3.4.25.1]
  142643177: proteasome subunit alpha type-5 [K02729; EC 3.4.25.1]
  142633280: proteasome subunit alpha type-6 [K02730; EC 3.4.25.1]
  142625926: proteasome subunit alpha type-7 [K02731; EC 3.4.25.1]
  142643798: proteasome subunit alpha type-7-like [K02731; EC 3.4.25.1]
  142639198: proteasome subunit beta type-1 [K02732; EC 3.4.25.1]
  142624594: proteasome subunit beta type-2-A [K02734; EC 3.4.25.1]
  142618790: proteasome subunit beta type-3-A [K02735; EC 3.4.25.1]
  142607391: proteasome subunit beta type-4 [K02736; EC 3.4.25.1]
  142630481: proteasome subunit beta type-4-like [K02736; EC 3.4.25.1]
  142609138: proteasome subunit beta type-5-like [K02737; EC 3.4.25.1]
  142617354: proteasome subunit beta type-5 [K02737; EC 3.4.25.1]
  142613139: proteasome subunit beta type-6 [K02738; EC 3.4.25.1]
  142612186: proteasome subunit beta type-7-B [K02739; EC 3.4.25.1]
  142627244: proteasome subunit beta type-7-A-like isoform X1 [K02739; EC 3.4.25.1]
  142618086: 26S proteasome non-ATPase regulatory subunit 14 homolog [K03030]
  142624003: 26S proteasome regulatory subunit N2 [K03032]
  142628789: 26S proteasome non-ATPase regulatory subunit 12 homolog A-like [K03035]
  142627601: 26S proteasome regulatory subunit N6 [K03036]
  142613211: 26S proteasome regulatory subunit N9 [K03039]
  142606601: 26S proteasome regulatory subunit T3 [K03063]
  142605894: 26S proteasome regulatory subunit T4 [K03064]
  142627551: 26S proteasome regulatory subunit T5 [K03065]
  142643354: 26S proteasome regulatory subunit N13 [K06691]
  142609533: proteasome inhibitor subunit 1 (PI31) [K06700]
  142631795: 26 proteasome complex subunit DSS1 [K10881]
  142613804: proteasome maturation protein [K11599]
